A KEGG organism pathway
Organism: Stomoxys calcitrans (stable fly) (Eukaryotes > Animals > Insects > Diptera)
Genes are placed on KEGG's reference pathway by orthology. The organism may not use every step.
Only part of this genome's gene assignments is listed here.

Interactions and regulation (reference wiring, genes placed by orthology)
* Key: -> activation, -| inhibition, => induced expression, =| repressed expression, --- binding, -+- dissociation, ..> indirect effect, -/- lost interaction, ... state change.
* 106084784 [IGF1R] -> Ras85D
* Ras85D -> Pi3K92E/Pi3K21B
* Pi3K92E/Pi3K21B -> Phosphatidylinositol-3,4,5-trisphosphate
* Phosphatidylinositol-3,4,5-trisphosphate -> Akt
* Akt -> rut group (rut, Adcy2, Ac3, Adcy8, Ac13E)
* Akt -| foxo (phosphorylation)
* Akt -> Tor/Mipp2/raptor (phosphorylation)
* Akt -> AMPKalpha/alc (indirect effect)
* rut group -> 3',5'-Cyclic AMP
* 3',5'-Cyclic AMP -> Pka-C1
* Pka-C1 -| foxo (phosphorylation)
* foxo => Sod2; 106090954 [katE]; Atg5
* AMPKalpha/alc -| Tor/Mipp2/raptor
* Tor/Mipp2/raptor -> S6k (phosphorylation)
* 106086464 [INS] group (106086464 [INS], 106088789 [INS], 106094793 [INS], 106094794 [INS], 106094866 [INS], 106094921 [INS], 106095269 [INS], 131998492 [INS]) -> 106084784 [IGF1R]
* 106084784 [IGF1R] -> Pi3K92E/Pi3K21B
* foxo => Hsc70-2 group (Hsc70-2, Hsc70-4, Hsc70-1, l(2)efl, 106089297 [HSPA1_6_8], 106089298 [HSPA1_6_8], 106089302 [HSPA1_6_8], 106089303 [HSPA1_6_8], 106089304 [HSPA1_6_8], 106089308 [HSPA1_6_8], 131995312 [HSPA1_6_8], 131995313 [HSPA1_6_8])
* Tor/Mipp2/raptor -| Thor
* Thor => Sod2; Hsc70-2 group
* Sirt1 -> foxo
* HDAC1 -| Sirt1 (indirect effect)
* Pi3K92E -> Phosphatidylinositol-3,4,5-trisphosphate
* S6k -| fkh
* fkh => Sod2; 106090954 [katE]
* Ras85D -> 106087504 [adenylate cyclase]/106087505 [adenylate cyclase]
* 106087504 [adenylate cyclase]/106087505 [adenylate cyclase] -> 3',5'-Cyclic AMP

Genes
* Pi3K92E (106080751): phosphatidylinositol 4,5-bisphosphate 3-kinase catalytic subunit beta isoform [K00922; EC 2.7.1.153]
* 106087504: adenylyl cyclase X E [K01768; EC 4.6.1.1]
* 106087505: adenylyl cyclase X E-like [K01768; EC 4.6.1.1]
* Pi3K21B (106081749): phosphatidylinositol 3-kinase regulatory subunit gamma [K02649]
* Hsc70-2 (106081840): heat shock 70 kDa protein cognate 2 [K03283]
* Hsc70-4 (106087688): heat shock 70 kDa protein cognate 4 [K03283]
* 106089297: heat shock protein 70-like [K03283]
* 106089298: heat shock protein 70-like [K03283]
* 106089302: heat shock protein 68 [K03283]
* 106089303: heat shock protein 68 [K03283]
* 106089304: heat shock protein 70 [K03283]
* 106089308: heat shock protein 70-like [K03283]
* Hsc70-1 (106094884): heat shock 70 kDa protein cognate 1 [K03283]
* 131995312: heat shock protein 70-like [K03283]
* 131995313: heat shock protein 70 [K03283]
* 106090954: catalase [K03781; EC 1.11.1.6]
* Pka-C1 (106081723): cAMP-dependent protein kinase catalytic subunit [K04345; EC 2.7.11.11]
* Akt (106081609): RAC serine/threonine-protein kinase [K04456; EC 2.7.11.1]
* 106086464: LIRP-like [K04526]
* 106088789: probable insulin-like peptide 3 [K04526]
* 106094793: probable insulin-like peptide 3 [K04526]
* 106094794: probable insulin-like peptide 1 [K04526]
* 106094866: probable insulin-like peptide 3 [K04526]
* 106094921: probable insulin-like peptide 3 [K04526]
* 106095269: probable insulin-like peptide 5 [K04526]
* 131998492: probable insulin-like peptide 1 [K04526]
* Sod2 (106088685): superoxide dismutase, Fe-Mn family [K04564; EC 1.15.1.1]
* S6k (106090153): ribosomal protein S6 kinase beta-1 [K04688; EC 2.7.11.1]
* 106084784: insulin-like receptor [K05087; EC 2.7.10.1]
* HDAC1 (106094705): histone deacetylase 1/2 [K06067; EC 3.5.1.98]
* AMPKalpha (106093713): 5'-AMP-activated protein kinase catalytic subunit alpha-2 [K07198; EC 2.7.11.31]
* alc (106085420): 5'-AMP-activated protein kinase, regulatory beta subunit [K07199]
* Tor (106089840): target of rapamycin [K07203; EC 2.7.11.1]
* Mipp2 (106085549): regulatory-associated protein of mTOR-like isoform X1 [K07204]
* raptor (131993975): regulatory-associated protein of mTOR [K07204]
* Ras85D (106088091): ras-like protein 1 [K07827]
* fkh (106080435): forkhead box protein A2, hepatocyte nuclear factor 3-beta [K08035]
* rut (106085694): adenylate cyclase 1 [K08041; EC 4.6.1.1]
* Adcy2 (106091398): adenylate cyclase 2 [K08042; EC 4.6.1.1]
* Ac3 (106084968): adenylate cyclase 3 [K08043; EC 4.6.1.1]
* Adcy8 (106094892): adenylate cyclase 8 [K08048; EC 4.6.1.1]
* Ac13E (106094127): adenylate cyclase 9 [K08049; EC 4.6.1.1]
* Atg5 (106084438): autophagy protein 5 [K08339]
* foxo (106084994): forkhead box protein O3 [K09408]
* l(2)efl (106091734): crystallin, alpha B [K09542]
* Sirt1 (106092037): NAD-dependent histone deacetylase Sir2 [K11411; EC 2.3.1.286]
* Thor (106081739): eukaryotic translation initiation factor 4E-binding protein 3 [K18644]

This pathway is Longevity regulating pathway - multiple species - Stomoxys calcitrans (stable fly).
KEGG pathway scac04213
Class: Organismal Systems > Aging

Aging is a complex process of accumulation of molecular, cellular, and organ damage, leading to loss of function and increased vulnerability to disease and death. Despite the complexity of aging, recent work has shown that dietary restriction (DR) and genetic down-regulation of nutrient-sensing pathways, namely IIS (insulin/insulin-like growth factor signalling) and TOR (target-of- rapamycin) can substantially increase healthy life span of laboratory model organisms. These nutrient signaling pathways are conserved in various organisms. In worms, flies, and mammals, DR reduces signalling through IIS/TOR pathways, deactivating the PI3K/Akt/TOR intracellular signalling cascade and consequently activating the antiaging FOXO family transcription factor(s). In yeast, the effects of DR on life- span extension are associated with reduced activities of the TOR/Sch9 and Ras/PKA pathways and require the serine-threonine kinase Rim15 and transcription factors Gis1 and Msn2/4. These transcription factors (FOXO, DAF-16, Gis1, and Msn2/4) transactivate genes involved in resistance to oxidative stress, energy metabolism, DNA damage repair, glucose metabolism, autophagy and protection of proteins by chaperones.
